A KEGG organism pathway
Organism: Pseudomonas rhizophila (Prokaryotes > Bacteria > other Gammaproteobacteria > Pseudomonas)
Genes are placed on KEGG's reference pathway by orthology. The organism may not use every step.

Reaction sequence 1:
1. Oxaloacetate + Propanoyl-CoA <=> 2-Methylcitrate. 2-Methylcitrate + CoA <=> Propanoyl-CoA + Oxaloacetate + H2O (R00931, EC 2.3.3.5). Catalysed by 2-methylcitrate synthase: CRX69_11385.
2. 2-Methylcitrate => 2-Methyl-trans-aconitate. 2-Methylcitrate <=> 2-Methyl-trans-aconitate + H2O (R11263, EC 4.2.1.117). Catalysed by 2-methylcitrate dehydratase (2-methyl-trans-aconitate forming): acnD (CRX69_11390).
3. 2-Methyl-trans-aconitate <=> (Z)-But-2-ene-1,2,3-tricarboxylate (R11264, EC 5.3.3.-). Catalysed by 2-methylaconitate isomerase: prpF (CRX69_11395).
  Alternative to steps 2-3: 2-Methylcitrate => (Z)-But-2-ene-1,2,3-tricarboxylate. 2-Methylcitrate <=> (Z)-But-2-ene-1,2,3-tricarboxylate + H2O (R04424, EC 4.2.1.79). Catalysed by 2-methylcitrate dehydratase: CRX69_21150.
4. (Z)-But-2-ene-1,2,3-tricarboxylate <=> (2S,3R)-3-Hydroxybutane-1,2,3-tricarboxylate. (2S,3R)-3-Hydroxybutane-1,2,3-tricarboxylate <=> (Z)-But-2-ene-1,2,3-tricarboxylate + H2O (R04425, EC 4.2.1.99). Catalysed by aconitate hydratase 2 / 2-methylisocitrate dehydratase: acnB (CRX69_16035).
5. (2S,3R)-3-Hydroxybutane-1,2,3-tricarboxylate <=> Succinate. (2S,3R)-3-Hydroxybutane-1,2,3-tricarboxylate <=> Pyruvate + Succinate (R00409, EC 4.1.3.30). Catalysed by methylisocitrate lyase: CRX69_11380.
6. Succinate => Fumarate. Quinone + Succinate <=> Hydroquinone + Fumarate (R02164, EC 1.3.5.1). Catalysed by succinate dehydrogenase flavoprotein subunit: CRX69_06895; succinate dehydrogenase iron-sulfur subunit: sdhB (CRX69_06900); succinate dehydrogenase cytochrome b subunit: sdhC (CRX69_06885); succinate dehydrogenase membrane anchor subunit: sdhD (CRX69_06890).
7. Fumarate => (S)-Malate. (S)-Malate <=> Fumarate + H2O (R01082, EC 4.2.1.2). Catalysed by fumarate hydratase, class I: CRX69_09695; fumarate hydratase, class II: CRX69_12880.
8. (S)-Malate => Oxaloacetate. (S)-Malate + Quinone <=> Oxaloacetate + Hydroquinone (R00361, EC 1.1.5.4). Catalysed by malate dehydrogenase (quinone): CRX69_05625, mqo (CRX69_22425).

Further reactions:
  Propanoyl-CoA <=> Propenoyl-CoA. Electron-transferring flavoprotein + Propanoyl-CoA <=> Reduced electron-transferring flavoprotein + Propenoyl-CoA (R04432, EC 1.3.8.1). Catalysed by butyryl-CoA dehydrogenase: CRX69_17695.
  Propenoyl-CoA <=> 3-Hydroxypropionyl-CoA. 3-Hydroxypropionyl-CoA <=> Propenoyl-CoA + H2O (R03045, EC 4.2.1.17). Catalysed by enoyl-CoA hydratase: CRX69_17690; 3-hydroxyacyl-CoA dehydrogenase / enoyl-CoA hydratase / 3-hydroxybutyryl-CoA epimerase: CRX69_11185; 3-hydroxyacyl-CoA dehydrogenase / enoyl-CoA hydratase / 3-hydroxybutyryl-CoA epimerase / enoyl-CoA isomerase: fadB (CRX69_22180).
  3-Oxopropanoate => Acetyl-CoA. 3-Oxopropanoate + CoA + NAD+ <=> Acetyl-CoA + CO2 + NADH + H+ (R00705, EC 1.2.1.18, 1.2.1.27). Catalysed by malonate-semialdehyde dehydrogenase (acetylating) / methylmalonate-semialdehyde dehydrogenase: mmsA (CRX69_23540), mmsA (CRX69_02875), mmsA (CRX69_04985).
  3-Oxopropanoate => Acetyl-CoA. 3-Oxopropanoate + CoA + NADP+ <=> Acetyl-CoA + CO2 + NADPH + H+ (R00706, EC 1.2.1.18). Catalysed by malonate-semialdehyde dehydrogenase (acetylating) / methylmalonate-semialdehyde dehydrogenase: mmsA.
  Propanoyl-CoA => (S)-Methylmalonyl-CoA. ATP + Propanoyl-CoA + HCO3- <=> ADP + Orthophosphate + (S)-Methylmalonyl-CoA (R01859, EC 6.4.1.3). Catalysed by acetyl-CoA/propionyl-CoA/long-chain acyl-CoA carboxylase, biotin carboxylase, biotin carboxyl carrier protein: CRX69_23415.
  Propanoyl-CoA <=> Propionyladenylate. Propionyladenylate + CoA <=> AMP + Propanoyl-CoA (R00926, EC 6.2.1.1). Catalysed by acetyl-CoA synthetase: acs (CRX69_22875), acs (CRX69_05850), CRX69_17710.
  Propionyladenylate <=> Propanoate. ATP + Propanoate <=> Diphosphate + Propionyladenylate (R01354, EC 6.2.1.1). Catalysed by acetyl-CoA synthetase: acs, CRX69_17710.
  Propanoyl phosphate <=> Propanoyl-CoA. Propanoyl-CoA + Orthophosphate <=> Propanoyl phosphate + CoA (R00921, EC 2.3.1.8). Catalysed by phosphate acetyltransferase: CRX69_08550.
  Thiamin diphosphate + 2-Oxobutanoate => 2-(alpha-Hydroxypropyl)thiamine diphosphate. 2-Oxobutanoate + Thiamin diphosphate <=> 2-(alpha-Hydroxypropyl)thiamine diphosphate + CO2 (R10996, EC 1.2.4.4). Catalysed by 2-oxoisovalerate dehydrogenase E1 component subunit alpha: CRX69_20185; 2-oxoisovalerate dehydrogenase E1 component subunit beta: CRX69_20190.
  2-(alpha-Hydroxypropyl)thiamine diphosphate + Enzyme N6-(lipoyl)lysine <=> Enzyme N6-(S-propyldihydrolipoyl)lysine + Thiamin diphosphate (R10997, EC 1.2.4.4). Catalysed by 2-oxoisovalerate dehydrogenase E1 component subunit alpha: CRX69_20185; 2-oxoisovalerate dehydrogenase E1 component subunit beta: CRX69_20190.
  Enzyme N6-(S-propyldihydrolipoyl)lysine => Enzyme N6-(dihydrolipoyl)lysine + Propanoyl-CoA. Propanoyl-CoA + Enzyme N6-(dihydrolipoyl)lysine <=> CoA + Enzyme N6-(S-propyldihydrolipoyl)lysine (R10998, EC 2.3.1.168). Catalysed by 2-oxoisovalerate dehydrogenase E2 component (dihydrolipoyl transacylase): CRX69_20195.
  Enzyme N6-(dihydrolipoyl)lysine => Enzyme N6-(lipoyl)lysine. Enzyme N6-(dihydrolipoyl)lysine + NAD+ <=> Enzyme N6-(lipoyl)lysine + NADH + H+ (R07618, EC 1.8.1.4). Catalysed by dihydrolipoyl dehydrogenase: lpdA (CRX69_26100), lpdA (CRX69_06915), lpdA (CRX69_20200).
  3-Oxopropanoate <=> beta-Alanine. L-Alanine + 3-Oxopropanoate <=> Pyruvate + beta-Alanine (R00907, EC 2.6.1.18). Catalysed by beta-alanine--pyruvate transaminase: CRX69_02870.
  beta-Alanine <=> 3-Oxopropanoate. beta-Alanine + 2-Oxoglutarate <=> 3-Oxopropanoate + L-Glutamate (R00908, EC 2.6.1.19). Catalysed by 4-aminobutyrate aminotransferase / (S)-3-amino-2-methylpropionate transaminase / 5-aminovalerate transaminase: gabT (CRX69_20620).
  Acetyl-CoA => Malonyl-CoA. ATP + Acetyl-CoA + HCO3- <=> ADP + Orthophosphate + Malonyl-CoA (R00742, EC 6.4.1.2). Catalysed by acetyl-CoA carboxylase, biotin carboxylase subunit: accC (CRX69_02635); acetyl-CoA carboxylase carboxyl transferase subunit alpha: CRX69_03805; acetyl-CoA carboxylase carboxyl transferase subunit beta: CRX69_14435; acetyl-CoA carboxylase biotin carboxyl carrier protein: accB (CRX69_02640); acetyl-CoA/propionyl-CoA/long-chain acyl-CoA carboxylase, biotin carboxylase, biotin carboxyl carrier protein: CRX69_23415.
  (S)-Methylmalonate semialdehyde => Propanoyl-CoA. (S)-Methylmalonate semialdehyde + CoA + NAD+ <=> Propanoyl-CoA + CO2 + NADH + H+ (R00935, EC 1.2.1.27). Catalysed by malonate-semialdehyde dehydrogenase (acetylating) / methylmalonate-semialdehyde dehydrogenase: mmsA.
  Succinate <=> Succinyl-CoA. ATP + Succinate + CoA <=> ADP + Orthophosphate + Succinyl-CoA (R00405, EC 6.2.1.5). Catalysed by succinyl-CoA synthetase alpha subunit: CRX69_06925; succinyl-CoA synthetase beta subunit: CRX69_06920.

This pathway is Propanoate metabolism - Pseudomonas rhizophila.
KEGG pathway prhz00640
Class: Metabolism > Carbohydrate metabolism

Modules complete in this genome:
  Methylcitrate cycle (M00982)
